Pathway: Biosynthesis of various plant secondary metabolites - Pyrococcus sp. ST04
KEGG pathway pys00999
Organism: Pyrococcus sp. ST04 (Prokaryotes > Archaea > Methanobacteriota > Pyrococcus)
The steps and any description are KEGG's general ones. This genome's genes are matched to them by orthology.
Class: Metabolism > Biosynthesis of other secondary metabolites

[Reactions]
* L-Methionine => S-Adenosyl-L-methionine. Orthophosphate + Diphosphate + S-Adenosyl-L-methionine <=> ATP + L-Methionine + H2O (R00177, EC 2.5.1.6). Catalysed by S-adenosylmethionine synthetase: Py04_1751.
* 3-Dehydroshikimate => 3,5-Dehydroshikimate. 3-Dehydroshikimate + NADP+ <=> 3,5-Dehydroshikimate + NADPH + H+ (R12885, EC 1.1.1.25). Catalysed by shikimate dehydrogenase: Py04_1625.
